A KEGG organism pathway
Organism: Artemia franciscana (Eukaryotes > Animals > other Arthropods > Crustaceans)
The steps and any description are KEGG's general ones. This genome's genes are matched to them by orthology.
Only part of this genome's gene assignments is listed here.

## Interactions and regulation (reference wiring, genes placed by orthology)
Key: -> activation, -| inhibition, => induced expression, =| repressed expression, --- binding, -+- dissociation, ..> indirect effect, -/- lost interaction, ... state change.
L-Adrenaline/L-Noradrenaline -> 136029898 [ADRA1B]
Dopamine -> 136029877 [DRD1]/136030473 [DRD2]/136025202 [DRD1N]
Calcitonin -> 136030489 [CALCR]
N-Acetylaspartylglutamate -> Nmdar1
4-Aminobutanoate -> 136040349 [GABRA] group (136040349 [GABRA], 136032288 [GABRB], 136032507 [GABRB], 136038076 [GABRB])
Serotonin -> 136027228 [HTR1]/136036924 [HTR2]/136025111 [HTR7]
Histamine -> 136027606 [HRH1]
L-Glutamate -> Nmdar1
L-Aspartate -> Nmdar1
L-Cysteate -> Nmdar1
L-Homocysteic acid -> Nmdar1
Glycine -> 136038117 [GLRA2]/136031164 [GLRA3]
beta-Alanine -> 136038117 [GLRA2]/136031164 [GLRA3]
Taurine -> 136038117 [GLRA2]/136031164 [GLRA3]
Bombesin -> 136039559 [BRS3]
Porphyrin -> 136042487 [TSPO]
L-Glutamate/L-Aspartate/L-Cysteate -> mGluR/136026298 [GRM8]
Adenosine -> 136029380 [ADORA2A]/136037241 [ADORA2B]
Progesterone -> MSBP
Progesterone -> MSBP

## Genes
136027972: trypsin I-P1-like [K01312; EC 3.4.21.4]
136030098: trypsin-like [K01312; EC 3.4.21.4]
136032313: trypsin-1-like [K01312; EC 3.4.21.4]
136032314: trypsin-1-like [K01312; EC 3.4.21.4]
136032315: trypsin-1-like isoform X1 [K01312; EC 3.4.21.4]
136032317: trypsin-1-like isoform X1 [K01312; EC 3.4.21.4]
136032318: trypsin-1-like [K01312; EC 3.4.21.4]
136032320: trypsin-1-like [K01312; EC 3.4.21.4]
136035401: trypsin-1-like [K01312; EC 3.4.21.4]
136043100: chymotrypsin-1-like [K01312; EC 3.4.21.4]
136029898: adrenergic receptor alpha-1B [K04136]
136029877: dopamine receptor D1 [K04144]
136030473: dopamine receptor D2 [K04145]
136025202: dopamine receptor D1-like [K04148]
136027606: histamine receptor H1 [K04149]
136027228: 5-hydroxytryptamine receptor 2A-like isoform X1 [K04153]
136036924: 5-hydroxytryptamine receptor 2 [K04157]
136025111: 5-hydroxytryptamine receptor 7 [K04163]
136039559: bombesin receptor subtype-3 [K04170]
136034861: G protein-coupled receptor 83 [K04210]
136029380: adenosine receptor A2a [K04266]
136037241: adenosine receptor A2b [K04267]
136030489: calcitonin receptor [K04576]
136039273: corticotropin releasing hormone receptor 1 [K04578]
136027902: secretin receptor [K04588]
mGluR (136026542): metabotropic glutamate receptor 3 [K04606]
136026298: metabotropic glutamate receptor 8 [K04610]
136040349: gamma-aminobutyric acid receptor subunit alpha [K05175]
136032288: gamma-aminobutyric acid receptor subunit beta-like isoform X1 [K05181]
136032507: gamma-aminobutyric acid receptor subunit beta-like [K05181]
136038076: gamma-aminobutyric acid receptor subunit beta-like isoform X1 [K05181]
136038117: glycine receptor alpha-2 [K05194]
136031164: glycine receptor alpha-3 [K05195]
Nmdar1 (136025227): glutamate receptor ionotropic, NMDA 1 [K05208]
136042487: translocator protein-like [K05770]
136035992: neuropeptide S receptor [K08376]
MSBP (136040992): membrane-associated progesterone receptor component [K17278]

The pathway described above: Neuroactive ligand-receptor interaction - Artemia franciscana
KEGG pathway afra04080
Class: Environmental Information Processing > Signaling molecules and interaction
